1,4-dihydroxy-2-naphthoate biosynthesis in Ureibacillus chungkukjangi

Class: Quinol/quinone metabolism. Proteins placed by automatic annotation (unreviewed entries).

Sub-pathway: 1,4-dihydroxy-2-naphthoate from chorismate
Step 2 of 7: 2-succinyl-5-enolpyruvyl-6-hydroxy-3-cyclohexene-1-carboxylic-acid synthase (EC 2.2.1.9). Genes: menD (BJ095_1523, A0A318T9Z7)
  isochorismate + 2-oxoglutarate + H(+) = 5-enolpyruvoyl-6-hydroxy-2-succinyl-cyclohex-3-ene-1-carboxylate + CO2 [RHEA:25593]
Step 3 of 7: 2-succinyl-6-hydroxy-2,4-cyclohexadiene-1-carboxylate synthase (EC 4.2.99.20). Genes: menH (BJ095_1522, A0A318TAG3)
  5-enolpyruvoyl-6-hydroxy-2-succinyl-cyclohex-3-ene-1-carboxylate = (1R,6R)-6-hydroxy-2-succinyl-cyclohexa-2,4-diene-1-carboxylate + pyruvate [RHEA:25597]
Step 4 of 7: o-succinylbenzoate synthase (EC 4.2.1.113). Genes: menC (BJ095_11074, A0A318TNA7)
  (1R,6R)-6-hydroxy-2-succinyl-cyclohexa-2,4-diene-1-carboxylate = 2-succinylbenzoate + H2O [RHEA:10196]
Step 5 of 7: o-succinylbenzoate--CoA ligase (EC 6.2.1.26). Genes: menE (BJ095_101357, A0A318U1K6)
  2-succinylbenzoate + ATP + CoA = 2-succinylbenzoyl-CoA + AMP + diphosphate [RHEA:17009]
Step 6 of 7: 1,4-dihydroxy-2-naphthoyl-CoA synthase (EC 4.1.3.36). Genes: menB (BJ095_1521, A0A318TDN7)
  2-succinylbenzoyl-CoA + H(+) = 1,4-dihydroxy-2-naphthoyl-CoA + H2O [RHEA:26562]
